Organism: Rattus norvegicus

Receptors in cell-cell communication lists:
- Itga2: listed by ConnectomeDB2025; inferred from the human pair; PMID 9281592
- Itgb1 (Integrin beta-1): listed by ConnectomeDB2025; inferred from the human pair; PMID 9281592

Ligand: Chad
Protein name: Chondroadherin